Mannose type O-glycan biosynthesis - Rhinopithecus roxellana (golden snub-nosed monkey)
KEGG pathway rro00515
Organism: Rhinopithecus roxellana (golden snub-nosed monkey) (Eukaryotes > Animals > Mammals > Primates)
The steps and any description are KEGG's general ones. This genome's genes are matched to them by orthology.
Class: Metabolism > Glycan biosynthesis and metabolism

O-glycan biosynthesis, mannose type (core M3) (module M00872, complete in this genome)
Step 1: Dolichyl phosphate D-mannose + [Protein]-L-serine => (Man)1 (Ser/Thr)1. Dolichyl phosphate D-mannose + [Protein]-L-serine <=> Dolichyl phosphate + G13027 (R07620, EC 2.4.1.109). Catalysed by dolichyl-phosphate-mannose-protein mannosyltransferase: POMT1 (104669759), POMT2 (104677614).
Step 2: (Man)1 (Ser/Thr)1 => (GlcNAc)1 (Man)1 (Ser/Thr)1. UDP-N-acetyl-D-glucosamine + G13027 <=> UDP + G13087 (R11407, EC 2.4.1.312). Catalysed by protein O-mannose beta-1,4-N-acetylglucosaminyltransferase: POMGNT2 (104670961).
Step 3: (GlcNAc)1 (Man)1 (Ser/Thr)1 => O-mannose core M3. G13087 + UDP-N-acetyl-D-galactosamine <=> O-mannose core M3 + UDP (R12292, EC 2.4.1.313). Catalysed by beta-1,3-N-acetylgalactosaminyltransferase 2: B3GALNT2 (104679172).
Step 4: O-mannose core M3 => Phospho-core M3. O-mannose core M3 + ATP <=> Phospho-core M3 + ADP (R12293, EC 2.7.1.183). Catalysed by glycoprotein-mannosyl O6-kinase: POMK (104668311).
Step 5: New starting compound: CTP + D-Ribitol 5-phosphate => CDP-ribitol. CTP + D-Ribitol 5-phosphate <=> Diphosphate + CDP-ribitol (R02921, EC 2.7.7.40). Catalysed by D-ribitol-5-phosphate cytidylyltransferase: CRPPA (104657804).
Step 6: CDP-ribitol + Phospho-core M3 => (GalNAc)1 (GlcNAc)1 (Man)1 (Rib-ol)1 (P)2 (Ser/Thr)1. Phospho-core M3 + CDP-ribitol <=> G13093 + CMP (R12294, EC 2.7.8.-). Catalysed by fukutin: FKTN (104654210).
Step 7: (GalNAc)1 (GlcNAc)1 (Man)1 (Rib-ol)1 (P)2 (Ser/Thr)1 => (GalNAc)1 (GlcNAc)1 (Man)1 (Rib-ol)2 (P)3 (Ser/Thr)1. G13093 + CDP-ribitol <=> G13094 + CMP (R12295, EC 2.7.8.-). Catalysed by fukutin-related protein: FKRP (104673400).
Step 8: (GalNAc)1 (GlcNAc)1 (Man)1 (Rib-ol)2 (P)3 (Ser/Thr)1 => (GalNAc)1 (GlcNAc)1 (Man)1 (Rib-ol)2 (Xyl)1 (P)3 (Ser/Thr)1. UDP-D-xylose + G13094 <=> UDP + G13095 (R12244, EC 2.4.2.61). Catalysed by alpha-dystroglycan beta1,4-xylosyltransferase: RXYLT1 (104680841).
Step 9: (GalNAc)1 (GlcNAc)1 (Man)1 (Rib-ol)2 (Xyl)1 (P)3 (Ser/Thr)1 => (GalNAc)1 (GlcA)1 (GlcNAc)1 (Man)1 (Rib-ol)2 (Xyl)1 (P)3 (Ser/Thr)1. G13095 + UDP-D-glucuronate <=> G13096 + UDP (R12296, EC 2.4.1.-). Catalysed by beta-1,4-glucuronyltransferase 1: B4GAT1 (104664780).
Step 10: (GalNAc)1 (GlcA)1 (GlcNAc)1 (Man)1 (Rib-ol)2 (Xyl)1 (P)3 (Ser/Thr)1 => (GalNAc)1 (GlcA)1 (GlcNAc)1 (Man)1 (Rib-ol)2 (Xyl)2 (P)3 (Ser/Thr)1. G13096 + UDP-D-xylose <=> G13097 + UDP (R12297, EC 2.4.2.-). Catalysed by glycosyltransferase-like protein LARGE: LARGE2 (104668383), LARGE1 (104668644).
Step 11: (GalNAc)1 (GlcA)1 (GlcNAc)1 (Man)1 (Rib-ol)2 (Xyl)2 (P)3 (Ser/Thr)1 => (GalNAc)1 (GlcA)2 (GlcNAc)1 (Man)1 (Rib-ol)2 (Xyl)2 (P)3 (Ser/Thr)1. G13097 + UDP-D-glucuronate <=> G13098 + UDP (R12298, EC 2.4.1.-). Catalysed by glycosyltransferase-like protein LARGE: LARGE2, LARGE1.

Further reactions
  (Man)1 (Ser/Thr)1 => (GlcNAc)1 (Man)1 (Ser/Thr)1. UDP-N-acetyl-D-glucosamine + G13027 <=> UDP + G13026 (R07619, EC 2.4.1.-). Catalysed by beta-1,2-N-acetylglucosaminyltransferase: POMGNT1 (104662121).
  (GlcNAc)1 (Man)1 (Ser/Thr)1 => (GlcNAc)2 (Man)1 (Ser/Thr)1. UDP-N-acetyl-D-glucosamine + G13026 <=> UDP + G13028 (R07621, EC 2.4.1.-). Catalysed by mannosyl alpha-1,6-glycoprotein beta-1,6-N-acetyl-glucosaminyltransferase, isozyme B: MGAT5B (104681258).

Other genes on the map
  B3GAT1 (104661430): galactosylgalactosylxylosylprotein 3-beta-glucuronosyltransferase 1 isoform X3 [K00735; EC 2.4.1.135]
  ST3GAL3 (104669039): CMP-N-acetylneuraminate-beta-1,4-galactoside alpha-2,3-sialyltransferase isoform X2 [K00781; EC 2.4.3.6]
  FUT9 (104659030): alpha-(1,3)-fucosyltransferase 9 [K03663; EC 2.4.1.152]
  104660262: alpha-(1,3)-fucosyltransferase 4 [K07632; EC 2.4.1.-]
  115893520: alpha-(1,3)-fucosyltransferase 4 [K07632; EC 2.4.1.-]
  B4GALT1 (104674271): beta-1,4-galactosyltransferase 1 [K07966; EC 2.4.1.22, 2.4.1.90, 2.4.1.38, 2.4.1.-]
  B4GALT2 (104669045): beta-1,4-galactosyltransferase 2 [K07967; EC 2.4.1.22, 2.4.1.90, 2.4.1.38, 2.4.1.-]
  B4GALT3 (104665338): beta-1,4-galactosyltransferase 3 [K07968; EC 2.4.1.90, 2.4.1.38, 2.4.1.-]
  CHST10 (104680695): carbohydrate sulfotransferase 10 isoform X1 [K09674; EC 2.8.2.-]
  B3GAT2 (104668762): galactosylgalactosylxylosylprotein 3-beta-glucuronosyltransferase 2 [K10157; EC 2.4.1.135]

Modules complete in this genome
  O-glycan biosynthesis, mannose type (core M3) (M00872)
